# Amph
Organism: Rattus norvegicus (translated from human by orthology)
Evidence: text mining, prediction, high-throughput screens or automatic expansion of pathway diagrams; not curated as such by hand
Identifier: A0A0G2JX32

Text-mined or predicted regulation:
1. D4A5V8 acts on Amph [NetworKIN; PMID 17570479]
2. Gsk3b acts on Amph [NetworKIN; PMID 17570479]
3. Transcription factors without a cited paper, each regulates transcription of Amph: A0A8I5ZMQ8, A6IHU9, Egr1, Foxa1, Hnf4a, Prdm14, Tfap2c [PAZAR, DoRothEA confidence D]; A6HC66, Bmal1, Clock, F7EYG9 [ReMap, DoRothEA confidence D]